Organism: Solanum lycopersicum
Source: MapMan bin assignment (PLAZA 5.0)

Genes assigned to this bin (2):
- LOC101249357 (uncharacterized LOC101249357)
- LOC101250874 (50S ribosomal protein L18, chloroplastic)

MapMan bin: Protein biosynthesis > organelle machinery > plastidial ribosome > large ribosomal subunit proteome > component psRPL18
Identifier: 17.7.2.1.16
Parent bin: Protein biosynthesis > organelle machinery > plastidial ribosome > large ribosomal subunit proteome
